Organism: Cyanidioschyzon merolae
Source: MapMan bin assignment (Mercator4 X4, Ensembl Plants 39)

Genes assigned to this bin (1):
- CYME_CMC066C (signal recognition particle SRP54 homolog ffh)

MapMan bin: Protein translocation > chloroplast > thylakoid membrane SRP insertion system > cpSRP54 component
Identifier: 23.1.7.3
Parent bin: Protein translocation > chloroplast > thylakoid membrane SRP insertion system
